Transport, Inner Membrane in Vibrio diazotrophicus NBRC 103148 (part 1 of 2)
Subsystem of EMBL GEMs Vibrio diazotrophicus NBRC 103148, a genome-scale metabolic model of Vibrio diazotrophicus NBRC 103148. It holds 172 reactions and 136 genes.
The model file names no subsystems; reactions are grouped by the subsystem or pathway that their identifiers have in BiGG, VMH, KEGG or MetaCyc, so a group may be only a fragment of its pathway.

- 1,2-Diacyl-sn-glycerol (dihexadec-9-enoyl, n-C16:1) [periplasm] → 1,2-Diacyl-sn-glycerol (dihexadec-9-enoyl, n-C16:1) [cytosol]. 1,2 diacylglycerol transport via flipping (periplasm to cytoplasm, n-C16:1), no gene assigned.
- 1,2-Diacyl-sn-glycerol (dioctadec-11-enoyl, n-C18:1) [periplasm] → 1,2-Diacyl-sn-glycerol (dioctadec-11-enoyl, n-C18:1) [cytosol]. 1,2 diacylglycerol transport via flipping (periplasm to cytoplasm, n-C18:1), no gene assigned.
- ATP [cytosol] + H2O [cytosol] + 1,4-alpha-D-glucan [periplasm] → 1,4-alpha-D-glucan [cytosol] + ADP [cytosol] + H+ [cytosol] + Phosphate [cytosol]. 1,4-alpha-D-glucan transport via ABC system (periplasm), encoded by malK and malE and malF and malG.
- H+ [periplasm] + 2-Dehydro-D-gluconate [periplasm] → H+ [cytosol] + 2-Dehydro-D-gluconate [cytosol]. 2DHGLCNkt tpp, no gene assigned.
- 3-Hydroxypropanoate [cytosol] + H+ [cytosol] → 3-Hydroxypropanoate [periplasm] + H+ [periplasm]. 3-hydroxypropionate transport via proton symport (periplasm), no gene assigned.
- H+ [periplasm] + 4-Hydroxyphenylacetate [periplasm] → H+ [cytosol] + 4-Hydroxyphenylacetate [cytosol]. 4 hydroxyphenylacetate transport in via proton symport periplasm, encoded by AAGA51_RS19420.
- Acetoacetate [periplasm] + H+ [periplasm] ⇌ Acetoacetate [cytosol] + H+ [cytosol]. Acetoacetate transport via proton symport  (periplasm), no gene assigned.
- Acetaldehyde [periplasm] ⇌ Acetaldehyde [cytosol]. Acetaldehyde reversible transport (periplasm), spontaneous (no gene).
- Phosphoenolpyruvate [cytosol] + N-Acetyl-D-glucosamine [periplasm] → N-Acetyl-D-glucosamine 6-phosphate [cytosol] + Pyruvate [cytosol]. N-Acetyl-D-glucosamine transport via PEP:Pyr PTS  (periplasm), encoded by (AAGA51_RS04040 and nagE) or (ptsG and AAGA51_RS04040 and crr) or (AAGA51_RS04290 and AAGA51_RS04040 and ptsI) or (nagE and AAGA51_RS04040 and ptsI) or (ptsG and AAGA51_RS04040 and ptsI and crr).
- Phosphoenolpyruvate [cytosol] + N-Acetylmuramate [periplasm] → N-acetylmuramate 6-phosphate [cytosol] + Pyruvate [cytosol]. N-acetylmuramate transport via PEP:Pyr PTS (periplasm), encoded by murP and AAGA51_RS04040 and ptsI and crr.
- O-Acetyl-L-serine [cytosol] → O-Acetyl-L-serine [periplasm]. O-Acetyl-L-serine export via facilitated transport, encoded by AAGA51_RS16750 or AAGA51_RS17100.
- Acetate [periplasm] + Sodium [periplasm] ⇌ Acetate [cytosol] + Sodium [cytosol]. Na+/Acetate symport (periplasm), encoded by AAGA51_RS16565.
- Adenine [periplasm] + H+ [periplasm] ⇌ Adenine [cytosol] + H+ [cytosol]. Adenine transport via proton symport (reversible) (periplasm), encoded by AAGA51_RS11980 or AAGA51_RS00830.
- L-Alanine [periplasm] + Sodium [periplasm] → L-Alanine [cytosol] + Sodium [cytosol]. L-alanine transport in via sodium symport (periplasm), encoded by AAGA51_RS12400.
- Phosphoenolpyruvate [cytosol] + Arbutin [periplasm] → Arbutin 6-phosphate [cytosol] + Pyruvate [cytosol]. Arbutin transport via PEP:Pyr PTS (periplasm), encoded by AAGA51_RS22005 and AAGA51_RS04040 and ptsI.
- Arsenite [cytosol] + Sodium [periplasm] → Sodium [cytosol] + Arsenite [periplasm]. Arsenite transporter via sodium antiport (periplasm), encoded by arsB.
- ATP [cytosol] + H2O [cytosol] + L-Aspartate [periplasm] → ADP [cytosol] + L-Aspartate [cytosol] + H+ [cytosol] + Phosphate [cytosol]. L-aspartate transport via ABC system (periplasm) (EC 3.6.3.21), encoded by AAGA51_RS07235 and AAGA51_RS07230 and AAGA51_RS07225 and AAGA51_RS07220.
- L-Aspartate [periplasm] + 3 H+ [periplasm] → L-Aspartate [cytosol] + 3 H+ [cytosol]. L-asparate transport via proton symport (3 H) (periplasm), encoded by AAGA51_RS15525 or AAGA51_RS00890.
- L-Aspartate [periplasm] + H+ [periplasm] → L-Aspartate [cytosol] + H+ [cytosol]. L-aspartate transport in via proton symport (periplasm), encoded by AAGA51_RS04905.
- Choline [periplasm] + H+ [periplasm] → Choline [cytosol] + H+ [cytosol]. Choline transport via proton symport (periplasm), encoded by AAGA51_RS08475.
- Phosphoenolpyruvate [cytosol] + N,N'-diacetylchitobiose [periplasm] → Diacetylchitobiose-6-phosphate [cytosol] + Pyruvate [cytosol]. Chitobiose transport via PEP:Pyr PTS (periplasm), encoded by ptsI.
- CO2 [periplasm] ⇌ CO2 [cytosol]. CO2 transporter via diffusion (periplasm), spontaneous (no gene).
- ATP [cytosol] + H2O [cytosol] + L-Carnitine [periplasm] → ADP [cytosol] + L-Carnitine [cytosol] + H+ [cytosol] + Phosphate [cytosol]. L-carnitine transport via ABC system (periplasm), encoded by proV and proW and proX.
- L-Carnitine [periplasm] + H+ [periplasm] ⇌ L-Carnitine [cytosol] + H+ [cytosol]. L-carnitine outward transport (H+ antiport), no gene assigned.
- ATP [cytosol] + H2O [cytosol] + D-Carnitine [periplasm] → ADP [cytosol] + D-Carnitine [cytosol] + H+ [cytosol] + Phosphate [cytosol]. D-carnitine transport via ABC system (periplasm), encoded by proV and proW and proX.
- D-Carnitine [periplasm] + H+ [periplasm] ⇌ D-Carnitine [cytosol] + H+ [cytosol]. D-carnitine outward transport (H+ antiport), no gene assigned.
- ATP [cytosol] + H2O [cytosol] + Crotonobetaine [periplasm] → ADP [cytosol] + Crotonobetaine [cytosol] + H+ [cytosol] + Phosphate [cytosol]. Crotonobetaine transport via ABC system (periplasm), encoded by proV and proW and proX.
- Crotonobetaine [periplasm] + H+ [periplasm] ⇌ Crotonobetaine [cytosol] + H+ [cytosol]. Cronobetaine outward transport (H+ antiport), no gene assigned.
- H+ [periplasm] + 1-deoxy-D-xylulose [periplasm] → 1-deoxy-D-xylulose [cytosol] + H+ [cytosol]. 1-deoxy-d-xyluose transport, no gene assigned.
- Ethanol [periplasm] ⇌ Ethanol [cytosol]. Ethanol reversible transport via diffusion (periplasm), spontaneous (no gene).
- Formaldehyde [periplasm] ⇌ Formaldehyde [cytosol]. Formaldehyde transport via diffusion (periplasm), spontaneous (no gene).
- GTP [cytosol] + H2O [cytosol] + Fe2+ [periplasm] → Fe2+ [cytosol] + GDP [cytosol] + H+ [cytosol] + Phosphate [cytosol]. Iron (II) transport via ABC system (GTP) (periplasm), encoded by ychF.
- GTP [cytosol] + H2O [cytosol] + Fe3+ [periplasm] → Fe3+ [cytosol] + GDP [cytosol] + H+ [cytosol] + Phosphate [cytosol]. Iron (III) transport via ABC system (GTP) (periplasm), encoded by ychF.
- ATP [cytosol] + Enterochelin [cytosol] + H2O [cytosol] → ADP [cytosol] + H+ [cytosol] + Phosphate [cytosol] + Enterochelin [periplasm]. Enterochelin transport2 via ABC system periplasm, encoded by AAGA51_RS21210.
- Phosphoenolpyruvate [cytosol] + D-Fructose [periplasm] → D-Fructose 1-phosphate [cytosol] + Pyruvate [cytosol]. D-fructose transport via PEP:Pyr PTS (periplasm), encoded by (fruA and fruB and AAGA51_RS04040) or (fruA and fruB and AAGA51_RS04040 and ptsI).
- Fumarate [periplasm] + 3 H+ [periplasm] → Fumarate [cytosol] + 3 H+ [cytosol]. Fumarate transport via proton symport (3 H) (periplasm), encoded by AAGA51_RS15525 or dcuC or AAGA51_RS00890.
- Succinate [cytosol] + Fumarate [periplasm] ⇌ Fumarate [cytosol] + Succinate [periplasm]. Succinate:fumarate antiporter (periplasm), encoded by AAGA51_RS15525 or dcuC or AAGA51_RS00890.
- 3 H+ [periplasm] + Succinate [periplasm] → 3 H+ [cytosol] + Succinate [cytosol]. Succintate transport via proton symport (3 H) (periplasm), encoded by AAGA51_RS15525 or AAGA51_RS00890.
- ATP [cytosol] + H2O [cytosol] + Sn-Glycero-3-phosphocholine [periplasm] → ADP [cytosol] + Sn-Glycero-3-phosphocholine [cytosol] + H+ [cytosol] + Phosphate [cytosol]. Sn-glycerol-3-phosphocholine transport via ABC system (periplasm), encoded by (AAGA51_RS15750 and ugpE and AAGA51_RS07840 and AAGA51_RS07835) or (ugpE and AAGA51_RS07840 and AAGA51_RS07835 and AAGA51_RS18920) or (ugpE and AAGA51_RS07840 and AAGA51_RS07835 and AAGA51_RS14630).
- ATP [cytosol] + H2O [cytosol] + Sn-Glycero-3-phosphoethanolamine [periplasm] → ADP [cytosol] + Sn-Glycero-3-phosphoethanolamine [cytosol] + H+ [cytosol] + Phosphate [cytosol]. Sn-glycerol-3-phosphoethanolamine transport via ABC system (periplasm), encoded by (AAGA51_RS15750 and ugpE and AAGA51_RS07840 and AAGA51_RS07835) or (ugpE and AAGA51_RS07840 and AAGA51_RS07835 and AAGA51_RS18920) or (ugpE and AAGA51_RS07840 and AAGA51_RS07835 and AAGA51_RS14630).
- ATP [cytosol] + H2O [cytosol] + Glycerophosphoglycerol [periplasm] → ADP [cytosol] + Glycerophosphoglycerol [cytosol] + H+ [cytosol] + Phosphate [cytosol]. Sn-glycerol-3-phosphoglycerol transport via ABC system (periplasm), encoded by (AAGA51_RS15750 and ugpE and AAGA51_RS07840 and AAGA51_RS07835) or (ugpE and AAGA51_RS07840 and AAGA51_RS07835 and AAGA51_RS18920) or (ugpE and AAGA51_RS07840 and AAGA51_RS07835 and AAGA51_RS14630).
- ATP [cytosol] + H2O [cytosol] + Sn-Glycero-3-phospho-1-inositol [periplasm] → ADP [cytosol] + Sn-Glycero-3-phospho-1-inositol [cytosol] + H+ [cytosol] + Phosphate [cytosol]. Sn-glycerol-3-phosphoethanolamine transport via ABC system (periplasm), encoded by (AAGA51_RS15750 and ugpE and AAGA51_RS07840 and AAGA51_RS07835) or (ugpE and AAGA51_RS07840 and AAGA51_RS07835 and AAGA51_RS18920) or (ugpE and AAGA51_RS07840 and AAGA51_RS07835 and AAGA51_RS14630).
- ATP [cytosol] + H2O [cytosol] + Glycerophosphoserine [periplasm] → ADP [cytosol] + Glycerophosphoserine [cytosol] + H+ [cytosol] + Phosphate [cytosol]. Sn-glycerol-3-phosphoserine transport via ABC system (periplasm), encoded by (AAGA51_RS15750 and ugpE and AAGA51_RS07840 and AAGA51_RS07835) or (ugpE and AAGA51_RS07840 and AAGA51_RS07835 and AAGA51_RS18920) or (ugpE and AAGA51_RS07840 and AAGA51_RS07835 and AAGA51_RS14630).
- ATP [cytosol] + H2O [cytosol] + D-Galactose [periplasm] → ADP [cytosol] + D-Galactose [cytosol] + H+ [cytosol] + Phosphate [cytosol]. D-galactose transport via ABC system (periplasm) (EC 3.6.3.17), encoded by (mglC and mglA and mglB) or (ytfT and ytfR and ytfQ and WP_042488181.1).
- D-Galactarate [periplasm] + H+ [periplasm] ⇌ D-Galactarate [cytosol] + H+ [cytosol]. D-galactarte transport via proton symport, reversible (periplasm), encoded by AAGA51_RS15915.
- D-Galacturonate [periplasm] + H+ [periplasm] ⇌ D-Galacturonate [cytosol] + H+ [cytosol]. D-galacturonate transport via proton symport, reversible (periplasm), no gene assigned.
- ATP [cytosol] + H2O [cytosol] + D-Glucose [periplasm] → ADP [cytosol] + D-Glucose [cytosol] + H+ [cytosol] + Phosphate [cytosol]. D-glucose transport via ABC system (periplasm) (EC 3.6.3.17), encoded by (mglC and mglA and mglB) or (AAGA51_RS09205 and AAGA51_RS09200 and AAGA51_RS09190 and WP_042482194.1).
- Phosphoenolpyruvate [cytosol] + D-Glucose [periplasm] → D-Glucose 6-phosphate [cytosol] + Pyruvate [cytosol]. D-glucose transport via PEP:Pyr PTS (periplasm), encoded by (AAGA51_RS04040 and crr) or (ptsG and AAGA51_RS04040 and crr) or (ptsG and AAGA51_RS04040 and ptsI and crr) or (AAGA51_RS04290 and AAGA51_RS04040 and ptsI and crr).
- D-Glucarate [periplasm] + H+ [periplasm] ⇌ D-Glucarate [cytosol] + H+ [cytosol]. D-glucarate transport via proton symport, reversible (periplasm), encoded by AAGA51_RS15915.
- ATP [cytosol] + H2O [cytosol] + L-Glutamine [periplasm] → ADP [cytosol] + L-Glutamine [cytosol] + H+ [cytosol] + Phosphate [cytosol]. L-glutamine transport via ABC system (periplasm) (EC 3.6.3.21), encoded by AAGA51_RS16875 and AAGA51_RS16870 and WP_042481561.1.
- ATP [cytosol] + H2O [cytosol] + L-Glutamate [periplasm] → ADP [cytosol] + L-Glutamate [cytosol] + H+ [cytosol] + Phosphate [cytosol]. L-glutamate transport via ABC system (periplasm) (EC 3.6.3.21), encoded by AAGA51_RS07235 and AAGA51_RS07230 and AAGA51_RS07225 and AAGA51_RS07220.
- L-Glutamate [periplasm] + H+ [periplasm] ⇌ L-Glutamate [cytosol] + H+ [cytosol]. L-glutamate transport via proton symport, reversible (periplasm), encoded by AAGA51_RS04905.
- L-Glutamate [periplasm] + Sodium [periplasm] → L-Glutamate [cytosol] + Sodium [cytosol]. Na+/glutamate symport (periplasm), encoded by gltS.
- D-Glyceraldehyde [periplasm] ⇌ D-Glyceraldehyde [cytosol]. Glyceraldehyde facilitated diffusion (periplasm), encoded by AAGA51_RS09920.
- ATP [cytosol] + H2O [cytosol] + Glycine betaine [periplasm] → ADP [cytosol] + Glycine betaine [cytosol] + H+ [cytosol] + Phosphate [cytosol]. Glycine betaine transport via ABC system (periplasm), encoded by AAGA51_RS15130 and choW and choV.
- ATP [cytosol] + H2O [cytosol] + Glycerol 2-phosphate [periplasm] → ADP [cytosol] + Glycerol 2-phosphate [cytosol] + H+ [cytosol] + Phosphate [cytosol]. Sn-Glycerol 2-phosphate transport via ABC system (periplasm), encoded by (ugpE and AAGA51_RS07840 and AAGA51_RS07835 and AAGA51_RS18920) or (ugpE and AAGA51_RS07840 and AAGA51_RS07835 and AAGA51_RS14630).
- ATP [cytosol] + H2O [cytosol] + Glycerol 3-phosphate [periplasm] → ADP [cytosol] + Glycerol 3-phosphate [cytosol] + H+ [cytosol] + Phosphate [cytosol]. Sn-Glycerol 3-phosphate transport via ABC system (periplasm) (EC 3.6.3.20), encoded by (AAGA51_RS15750 and ugpE and AAGA51_RS07840 and AAGA51_RS07835) or (ugpE and AAGA51_RS07840 and AAGA51_RS07835 and AAGA51_RS18920) or (ugpE and AAGA51_RS07840 and AAGA51_RS07835 and AAGA51_RS14630).
- Phosphate [cytosol] + Glycerol 3-phosphate [periplasm] → Glycerol 3-phosphate [cytosol] + Phosphate [periplasm]. Glycerol-3-phosphate : phosphate antiporter (periplasm), encoded by uhpC.
- (R)-Glycerate [periplasm] + H+ [periplasm] ⇌ (R)-Glycerate [cytosol] + H+ [cytosol]. D-glycerate transport via proton symport, reversible (periplasm), encoded by AAGA51_RS15915.
- Glycolate [periplasm] + Sodium [periplasm] → Glycolate [cytosol] + Sodium [cytosol]. Glycolate transport via sodium symport (periplasm), encoded by AAGA51_RS16565.
- Glycerol [cytosol] ⇌ Glycerol [periplasm]. Glycerol transport via channel (periplasm), encoded by AAGA51_RS09920 (can also be spontaneous).
- Glycine [periplasm] + Sodium [periplasm] → Glycine [cytosol] + Sodium [cytosol]. Glycine transport in via sodium symport (periplasm), encoded by AAGA51_RS12400.
- ATP [cytosol] + Reduced glutathione [cytosol] + H2O [cytosol] → ADP [cytosol] + H+ [cytosol] + Phosphate [cytosol] + Reduced glutathione [periplasm]. Glutathione export via ABC system (cytoplasm to periplasm), encoded by AAGA51_RS18185 or (cydC and cydD).
- Guanine [periplasm] + H+ [periplasm] → Guanine [cytosol] + H+ [cytosol]. Guanine transport in via proton symport (periplasm), encoded by AAGA51_RS00830.
- H2O [periplasm] ⇌ H2O [cytosol]. H2O transport via diffusion (periplasm), encoded by aqpZ (can also be spontaneous).
- Hydrogen sulfide [cytosol] → Hydrogen sulfide [periplasm]. H2s transport (periplasm), spontaneous (no gene).
- H2 [periplasm] ⇌ H2 [cytosol]. Hydrogen transport diffusion (periplasm), spontaneous (no gene).
- ATP [cytosol] + H2O [cytosol] + L-Histidine [periplasm] → ADP [cytosol] + H+ [cytosol] + L-Histidine [cytosol] + Phosphate [cytosol]. L-histidine transport via ABC system (periplasm) (EC 3.6.3.21), encoded by AAGA51_RS07235 and AAGA51_RS07230 and AAGA51_RS07225 and AAGA51_RS07220.
- L-Homoserine [cytosol] + H+ [periplasm] → H+ [cytosol] + L-Homoserine [periplasm]. L-homoserineserine efflux via proton symport, encoded by AAGA51_RS19725.
- ATP [cytosol] + H2O [cytosol] + L-Isoleucine [periplasm] → ADP [cytosol] + H+ [cytosol] + L-Isoleucine [cytosol] + Phosphate [cytosol]. L-isoleucine transport via ABC system (periplasm), encoded by AAGA51_RS07235 and AAGA51_RS07230 and AAGA51_RS07225 and AAGA51_RS07220.
- H+ [periplasm] + L-Isoleucine [periplasm] ⇌ H+ [cytosol] + L-Isoleucine [cytosol]. L-isoleucine reversible transport via proton symport (periplasm), encoded by brnQ.
- Myo-Inositol [periplasm] + Sodium [periplasm] → Myo-Inositol [cytosol] + Sodium [cytosol]. Na+/myo-inositol symporter (periplasm), encoded by AAGA51_RS19290.
- ATP [cytosol] + H2O [cytosol] + KDO(2)-lipid IV(A) [cytosol] → ADP [cytosol] + H+ [cytosol] + Phosphate [cytosol] + KDO(2)-lipid IV(A) [periplasm]. KDO(2)-lipid IV A transport via ABC system (periplasm), encoded by AAGA51_RS18180 or msbA.
- L-alanine-D-glutamate [periplasm] + H+ [periplasm] → L-alanine-D-glutamate [cytosol] + H+ [cytosol]. L-alanyl-D-glutamate transport in via proton symport (periplasm), encoded by AAGA51_RS04160.
- L-alanine-L-glutamate [periplasm] + H+ [periplasm] → L-alanine-L-glutamate [cytosol] + H+ [cytosol]. L-alanyl-L-glutamate transport in via proton symport (periplasm), encoded by AAGA51_RS04160.
- Lactose [cytosol] + H+ [periplasm] → H+ [cytosol] + Lactose [periplasm]. Lactose transport via proton aniport (periplasm), encoded by WP_042481721.1 or AAGA51_RS08300.
- ATP [cytosol] + H2O [cytosol] + L-Leucine [periplasm] → ADP [cytosol] + H+ [cytosol] + L-Leucine [cytosol] + Phosphate [cytosol]. L-leucine transport via ABC system (periplasm), encoded by AAGA51_RS07235 and AAGA51_RS07230 and AAGA51_RS07225 and AAGA51_RS07220.
- H+ [periplasm] + L-Leucine [periplasm] ⇌ H+ [cytosol] + L-Leucine [cytosol]. L-leucine reversible transport via proton symport (periplasm), encoded by brnQ.
- H+ [periplasm] + Lipoate [periplasm] → H+ [cytosol] + Lipoate [cytosol]. Lipoate transport via proton symport (periplasm), no gene assigned.
- H+ [periplasm] + L-Lyxose [periplasm] → H+ [cytosol] + L-Lyxose [cytosol]. L-Lyxose transport via proton symport (periplasm), no gene assigned.
- 3 H+ [periplasm] + L-Malate [periplasm] → 3 H+ [cytosol] + L-Malate [cytosol]. Malate transport via proton symport (3 H) (periplasm), encoded by AAGA51_RS15525 or AAGA51_RS00890.
- ATP [cytosol] + H2O [cytosol] + Maltose [periplasm] → ADP [cytosol] + H+ [cytosol] + Maltose [cytosol] + Phosphate [cytosol]. Maltose transport via ABC system (periplasm) (EC 3.6.3.19), encoded by malK and malE and malF and malG.
- ATP [cytosol] + H2O [cytosol] + Maltohexaose [periplasm] → ADP [cytosol] + H+ [cytosol] + Maltohexaose [cytosol] + Phosphate [cytosol]. Maltohexaose transport via ABC system (periplasm), encoded by malK and malE and malF and malG.
- ATP [cytosol] + H2O [cytosol] + Maltopentaose [periplasm] → ADP [cytosol] + H+ [cytosol] + Maltopentaose [cytosol] + Phosphate [cytosol]. Maltopentaose transport via ABC system (periplasm), encoded by malK and malE and malF and malG.
- Phosphoenolpyruvate [cytosol] + Maltose [periplasm] → Maltose 6'-phosphate [cytosol] + Pyruvate [cytosol]. Maltose transport via PEP:Pyr PTS (periplasm), encoded by (AAGA51_RS04040 and crr) or (AAGA51_RS04290 and AAGA51_RS04040 and ptsI and crr).
- ATP [cytosol] + H2O [cytosol] + Maltotriose [periplasm] → ADP [cytosol] + H+ [cytosol] + Maltotriose [cytosol] + Phosphate [cytosol]. Maltotriose transport via ABC system (periplasm) (EC 3.6.3), encoded by malK and malE and malF and malG.
- ATP [cytosol] + H2O [cytosol] + Maltotetraose [periplasm] → ADP [cytosol] + H+ [cytosol] + Maltotetraose [cytosol] + Phosphate [cytosol]. Maltotetraose transport via ABC system (periplasm) (EC 3.6.3), encoded by malK and malE and malF and malG.
- Melibiose [cytosol] + H+ [periplasm] → H+ [cytosol] + Melibiose [periplasm]. Melibiose transport in via antiport (periplasm), encoded by WP_042481721.1.
- Methanol [periplasm] ⇌ Methanol [cytosol]. Methanol reversible transport via diffusion (periplasm), spontaneous (no gene).
- ATP [cytosol] + H2O [cytosol] + L-Methionine [periplasm] → ADP [cytosol] + H+ [cytosol] + L-Methionine [cytosol] + Phosphate [cytosol]. L-methionine transport via ABC system (periplasm), encoded by (metN and AAGA51_RS03855) or (metN and AAGA51_RS03855 and AAGA51_RS03850) or (AAGA51_RS07235 and AAGA51_RS07230 and AAGA51_RS07225 and AAGA51_RS07220).
- Phosphoenolpyruvate [cytosol] + D-Mannitol [periplasm] → D-Mannitol 1-phosphate [cytosol] + Pyruvate [cytosol]. Mannitol transport via PEP:Pyr PTS (periplasm), encoded by (AAGA51_RS20550 and AAGA51_RS04040) or (AAGA51_RS20550 and AAGA51_RS04040 and ptsI).